# Sgtb
Organism: Mus musculus (translated from human by orthology)
Identifier: Q8VD33
Protein name: Small glutamine-rich tetratricopeptide repeat-containing protein beta

Regulation collected from pathway and interaction resources:
1. Foxp3 (Forkhead box protein P3) regulates transcription of Sgtb [HTRIdb; PMID 20554955]
2. Binding partners, no direction known: Efemp2 [HPRD, HuRI, IntAct, SPIKE; PMID 16189514, 25416956, 29892012, 32296183, 16713569]; Hspa13 [HINT, HuRI, IntAct; PMID 35914814, 32296183]; Il6st [HuRI, IntAct; PMID 29892012, 32296183]; Ppib [HuRI, IntAct, SPIKE; PMID 21516116, 32296183, 16713569]; Rai2 [HPRD, IntAct, SPIKE; PMID 16189514, 25416956, 29892012, 16713569]; Serpine1 [HuRI, IntAct; PMID 25416956, 32296183]; Serpini2 [HuRI, IntAct; PMID 21516116, 32296183]; Sgta [HuRI, IntAct; PMID 32296183]; Txndc12 [HuRI, IntAct; PMID 25416956, 32296183]; Ubl4a [HINT, HuRI, IntAct; PMID 26496610, 32296183]